Starch and sucrose metabolism in Pseudanabaenococcus habilitatus PCC 7502
Subsystem of KBase model GCF_000317085.1, a genome-scale metabolic model of Pseudanabaenococcus habilitatus PCC 7502. It holds 5 reactions and 2 genes.
The model file names no subsystems; reactions are grouped by the subsystem or pathway that their identifiers have in BiGG, VMH, KEGG or MetaCyc, so a group may be only a fragment of its pathway.

1. ATP:alpha-D-glucose-1-phosphate adenylyltransferase (rxn00695_c0), EC 2.7.7.27
   ATP + Glucose-1-phosphate ⇌ PPi + ADPglucose  (cytosol)
   Genes: SYN7502_RS14755

2. Amylomaltase (maltotriose) (rxn08126_c0), EC 2.4.1.25, 2.4.1.8, 3.2.1.20
   Maltose + Amylotriose ⇌ D-Glucose + Maltotetraose  (cytosol)
   Genes: SYN7502_RS07630

3. Amylomaltase (maltotetraose) (rxn08127_c0), EC 2.4.1.25, 2.4.1.8, 3.2.1.20
   Maltose + Maltotetraose ⇌ D-Glucose + Maltopentaose  (cytosol)
   Genes: SYN7502_RS07630

4. Amylomaltase (maltopentaose) (rxn08128_c0), EC 2.4.1.25, 2.4.1.8, 3.2.1.20
   Maltose + Maltopentaose ⇌ D-Glucose + Maltohexaose  (cytosol)
   Genes: SYN7502_RS07630

5. alpha,alpha-Trehalose-6-phosphate phosphoglucohydrolase (rxn00606_c0), EC 3.2.1.122, 3.2.1.93
   D-Glucose + D-glucose-6-phosphate → H2O + Trehalose 6-phosphate  (cytosol)